Organism: Chenopodium quinoa
Source: MapMan bin assignment (MapMan store resource 546)

Genes assigned to this bin (2):
- aur62018932-ra
- aur62027776-ra

MapMan bin: Protein homeostasis > protein quality control > ribosome-associated chaperone activities > co-chaperone (ZRF)
Identifier: 19.1.2.3
Parent bin: Protein homeostasis > protein quality control > ribosome-associated chaperone activities
